One subsystem of 2666100.4 (emmamglass/Bacterial_Pathogens_GENRE_Database), a genome-scale metabolic model of Neisseria brasiliensis: 9 reactions and 9 genes.
The model file names no subsystems; reactions are grouped by the subsystem or pathway that their identifiers have in BiGG, VMH, KEGG or MetaCyc, so a group may be only a fragment of its pathway.
Gene identifiers with a prefix, such as nbl:GJV52_06885, appear to be sequence matches in KEGG and can belong to other species.

reaction | equation | compartment | EC | gene rule | PMID
3-Fumarylpyruvate Fumarylhydrolase | 3-Fumarylpyruvate + H2O → Fumarate + Pyruvate + H+ | cytosol | 3.7.1.-, 3.7.1.20, 3.7.1.5 | nbl:GJV52_06885 | -
rxn02883 | 2-Oxohept-3-enedioate + H2O ⇌ 2,4-Dihydroxyhept-2-enedioate | cytosol | 4.2.1.- | bpt:Bpet2634 | -
2,4-dihydroxyhept-2-enedioate hydro-lyase | 2-Hydroxyhepta-2,4-dienedioate + H2O ⇌ 2,4-Dihydroxyhept-2-enedioate | cytosol | 4.2.1.- | bpt:Bpet2634 | -
5-carboxymethyl-2-hydroxymuconic-semialdehyde:NAD+ oxidoreductase | 5-Carboxymethyl-2-hydroxymuconic semialdehyde + H2O + NAD ⇌ NADH + 2 H+ + 5-Carboxymethyl-2-hydroxymuconate | cytosol | 1.1.1.312, 1.2.1.45, 1.2.1.60 | nbl:GJV52_09120 | -
5-Carboxymethyl-2-Hydroxymuconate Delta2,Delta4-2-Oxo,Delta3-Isomerase | 5-Carboxymethyl-2-hydroxymuconate ⇌ 5-Carboxy-2-oxohept-3-enedioate | cytosol | 5.3.3.10 | aff:H3L97_00800 or nbl:GJV52_08400 | -
5-Carboxymethyl-2-hydroxymuconic-semialdehyde:NADP+ oxidoreductase | H2O + NADP + 5-Carboxymethyl-2-hydroxymuconic semialdehyde ⇌ NADPH + 2 H+ + 5-Carboxymethyl-2-hydroxymuconate | cytosol | 1.1.1.312, 1.2.1.45 | nbl:GJV52_09120 | -
3,4-Dihydroxyphenylglycolaldehyde Reductase | 3,4-Dihydroxymandelaldehyde + NADH + H+ ⇌ 3,4-Dihydroxyphenylethyleneglycol + NAD | cytosol | 1.1.1.1 | std:SPPN_10495 or naq:D0T90_00265 or nbl:GJV52_00490 | -
3-Hydroxyphenylacetate,NADH:oxygen oxidoreductase (3-hydroxylating) | 3-Hydroxyphenylacetate + NADH + O2 + H+ → Homoprotocatechuate + H2O + NAD | cytosol | 1.14.13.3, 1.14.14.9 | nbl:GJV52_03625 | -
4-hydroxyphenylacetate,NADH:oxygen oxidoreductase (3-hydroxylating) | 4-Hydroxyphenylacetate + NADH + O2 + H+ → Homoprotocatechuate + H2O + NAD | cytosol | 1.14.13.3, 1.14.14.9 | nbl:GJV52_03625 | -

Subsystem: Tyrosine metabolism